Organism: Micromonas commoda
Source: MapMan bin assignment (PLAZA 5.0)

Genes assigned to this bin (1):
- MCO10G005

MapMan bin: Protein biosynthesis > aminoacyl-tRNA synthetase activities > phenylalanine-tRNA ligase heterodimer > subunit alpha
Identifier: 17.2.16.1
Parent bin: Protein biosynthesis > aminoacyl-tRNA synthetase activities > phenylalanine-tRNA ligase heterodimer
